Organism: Beta vulgaris subsp. vulgaris
Source: MapMan bin assignment (MapMan store resource 534)

Genes assigned to this bin (1):
- bv3_065590_qjnk

MapMan bin: Protein biosynthesis > organelle machinery > plastidial ribosome biogenesis > small ribosomal subunit proteome > component cS22
Identifier: 17.6.2.3.22
Parent bin: Protein biosynthesis > organelle machinery > plastidial ribosome biogenesis > small ribosomal subunit proteome
